# Tyrosine metabolism - Klebsiella michiganensis E718
KEGG pathway koe00350
Organism: Klebsiella michiganensis E718 (Prokaryotes > Bacteria > Enterobacteria > Klebsiella)
Derived from the reference map by orthology, which does not show that the pathway is active here.
Class: Metabolism > Amino acid metabolism

[Homoprotocatechuate degradation, homoprotocatechuate => 2-oxohept-3-enedioate (module M00533, complete in this genome)]
1. 3,4-Dihydroxyphenylacetate <=> 2-Hydroxy-5-carboxymethylmuconate semialdehyde. 3,4-Dihydroxyphenylacetate + Oxygen <=> 2-Hydroxy-5-carboxymethylmuconate semialdehyde (R03303, EC 1.13.11.15). Catalysed by 3,4-dihydroxyphenylacetate 2,3-dioxygenase: A225_0711.
2. 2-Hydroxy-5-carboxymethylmuconate semialdehyde <=> 5-Carboxymethyl-2-hydroxymuconate. 2-Hydroxy-5-carboxymethylmuconate semialdehyde + NAD+ + H2O <=> 5-Carboxymethyl-2-hydroxymuconate + NADH + H+ (R04418, EC 1.2.1.60). Catalysed by 5-carboxymethyl-2-hydroxymuconic-semialdehyde dehydrogenase: A225_0712.
3. 5-Carboxymethyl-2-hydroxymuconate <=> 5-Carboxy-2-oxohept-3-enedioate (R04379, EC 5.3.3.10). Catalysed by 5-carboxymethyl-2-hydroxymuconate isomerase: A225_0710.
4. 5-Carboxy-2-oxohept-3-enedioate => 2-Hydroxyhepta-2,4-dienedioate. 5-Carboxy-2-oxohept-3-enedioate <=> 2-Hydroxyhepta-2,4-dienedioate + CO2 (R04380, EC 4.1.1.68). Catalysed by 5-oxopent-3-ene-1,2,5-tricarboxylate decarboxylase / 2-hydroxyhepta-2,4-diene-1,7-dioate isomerase: A225_0713, A225_0714.
5. 2-Hydroxyhepta-2,4-dienedioate <=> 2-Oxohept-3-enedioate. 2-Oxohept-3-enedioate <=> 2-Hydroxyhepta-2,4-dienedioate (R04134, EC 5.3.3.-). Catalysed by 5-oxopent-3-ene-1,2,5-tricarboxylate decarboxylase / 2-hydroxyhepta-2,4-diene-1,7-dioate isomerase: A225_0713, A225_0714.

[Further reactions]
L-Tyrosine <=> 3-(4-Hydroxyphenyl)pyruvate. L-Tyrosine + 2-Oxoglutarate <=> 3-(4-Hydroxyphenyl)pyruvate + L-Glutamate (R00734, EC 2.6.1.1, 2.6.1.57, 2.6.1.9). Catalysed by aspartate aminotransferase: A225_2118, A225_2596; aspartate aminotransferase: A225_2059; histidinol-phosphate aminotransferase: A225_3860; aromatic-amino-acid transaminase: A225_0328.
4-Maleylacetoacetate <=> 4-Fumarylacetoacetate (R03181, EC 5.2.1.2). Catalysed by maleylacetoacetate isomerase: A225_4036.
3,4-Dihydroxyphenylacetaldehyde => 3,4-Dihydroxyphenylacetate. 3,4-Dihydroxyphenylacetaldehyde + NAD+ + H2O <=> 3,4-Dihydroxyphenylacetate + NADH + H+ (R03300, EC 1.2.1.39). Catalysed by phenylacetaldehyde dehydrogenase: A225_2711.
Tyramine => 4-Hydroxyphenylacetaldehyde. Tyramine + H2O + Oxygen <=> 4-Hydroxyphenylacetaldehyde + Ammonia + Hydrogen peroxide (R02382, EC 1.4.3.21). Catalysed by primary-amine oxidase: A225_2752.
4-Hydroxyphenylacetaldehyde <=> 4-Hydroxyphenylacetate. 4-Hydroxyphenylacetaldehyde + NAD+ + H2O <=> 4-Hydroxyphenylacetate + NADH + H+ (R02695, EC 1.2.1.39). Catalysed by phenylacetaldehyde dehydrogenase: A225_2711.
2,5-Dihydroxybenzoate => Maleylpyruvate. 2,5-Dihydroxybenzoate + Oxygen <=> Maleylpyruvate (R02656, EC 1.13.11.4). Catalysed by gentisate 1,2-dioxygenase: A225_4038.
3-Fumarylpyruvate => Pyruvate + Fumarate. 3-Fumarylpyruvate + H2O <=> Fumarate + Pyruvate (R01085, EC 3.7.1.20). Catalysed by fumarylpyruvate hydrolase: A225_4037.
4-Hydroxyphenylacetate => 3,4-Dihydroxyphenylacetate. 4-Hydroxyphenylacetate + Oxygen + NADH + H+ <=> 3,4-Dihydroxyphenylacetate + NAD+ + H2O (R02698, EC 1.14.14.9). Catalysed by 4-hydroxyphenylacetate 3-monooxygenase: A225_0705; flavin reductase (NADH): A225_0704.
2-Hydroxyhepta-2,4-dienedioate => 2,4-Dihydroxyhept-2-enedioate. 2-Hydroxyhepta-2,4-dienedioate + H2O <=> 2,4-Dihydroxyhept-2-enedioate (R06897, EC 4.2.1.-). Catalysed by 2-oxo-hept-3-ene-1,7-dioate hydratase: A225_0709.
2,4-Dihydroxyhept-2-enedioate => Succinate semialdehyde. Succinate semialdehyde + Pyruvate <=> 2,4-Dihydroxyhept-2-enedioate (R01647, EC 4.1.2.52). Catalysed by 4-hydroxy-2-oxoheptanedioate aldolase: A225_0708.
Succinate semialdehyde => Succinate. Succinate semialdehyde + NAD+ + H2O <=> Succinate + NADH + H+ (R00713, EC 1.2.1.16). Catalysed by succinate-semialdehyde dehydrogenase / glutarate-semialdehyde dehydrogenase: A225_0698, A225_1082.
Succinate semialdehyde => Succinate. Succinate semialdehyde + NADP+ + H2O <=> Succinate + NADPH + H+ (R00714, EC 1.2.1.16, 1.2.1.79). Catalysed by succinate-semialdehyde dehydrogenase / glutarate-semialdehyde dehydrogenase: A225_0698, A225_1082.
2-Oxohept-3-enedioate => 2,4-Dihydroxyhept-2-enedioate. 2-Oxohept-3-enedioate + H2O <=> 2,4-Dihydroxyhept-2-enedioate (R04132, EC 4.2.1.-). Catalysed by 2-oxo-hept-3-ene-1,7-dioate hydratase: A225_0709.
Dopamine => 3,4-Dihydroxyphenylacetaldehyde. Dopamine + H2O + Oxygen <=> 3,4-Dihydroxyphenylacetaldehyde + Ammonia + Hydrogen peroxide (R04300, EC 1.4.3.21). Catalysed by primary-amine oxidase: A225_2752.
3-Hydroxyphenylacetate => 3,4-Dihydroxyphenylacetate. 3-Hydroxyphenylacetate + Oxygen + NADH + H+ <=> 3,4-Dihydroxyphenylacetate + NAD+ + H2O (R03299, EC 1.14.14.9). Catalysed by 4-hydroxyphenylacetate 3-monooxygenase: A225_0705; flavin reductase (NADH): A225_0704.
(R)-3-(4-Hydroxyphenyl)lactate <=> 3-(4-Hydroxyphenyl)pyruvate. (R)-3-(4-Hydroxyphenyl)lactate + NAD+ <=> 3-(4-Hydroxyphenyl)pyruvate + NADH + H+ (R03337, EC 1.1.1.237). Catalysed by hydroxycarboxylate dehydrogenase B: A225_2618, A225_3382.
(R)-3-(4-Hydroxyphenyl)lactate <=> 3-(4-Hydroxyphenyl)pyruvate. (R)-3-(4-Hydroxyphenyl)lactate + NADP+ <=> 3-(4-Hydroxyphenyl)pyruvate + NADPH + H+ (R03339, EC 1.1.1.237). Catalysed by hydroxycarboxylate dehydrogenase B: A225_2618, A225_3382.
3,4-Dihydroxyphenylethyleneglycol <=> 3,4-Dihydroxymandelaldehyde. 3,4-Dihydroxyphenylethyleneglycol + NAD+ <=> 3,4-Dihydroxymandelaldehyde + NADH + H+ (R04880, EC 1.1.1.1). Catalysed by alcohol dehydrogenase: A225_0071; S-(hydroxymethyl)glutathione dehydrogenase / alcohol dehydrogenase: A225_2789; acetaldehyde dehydrogenase / alcohol dehydrogenase: A225_3491; alcohol dehydrogenase, propanol-preferring: A225_2888.

[Compounds on the reference map, across all species]
Pyruvate; Succinate; L-Tyrosine; Fumarate; Phenol; Acetoacetate; Succinate semialdehyde; 3,4-Dihydroxy-L-phenylalanine; Tyramine; Hydroquinone; Homogentisate; L-Noradrenaline; 2,5-Dihydroxybenzoate; 4-Hydroxyphenylacetate; L-Adrenaline; 4-Coumarate; Dopaquinone; 4-Maleylacetoacetate; 3,5-Diiodo-L-tyrosine; 4-Fumarylacetoacetate; 3,4-Dihydroxyphenylacetate; 3-(4-Hydroxyphenyl)pyruvate; Maleic acid; L-Dopachrome; Thyroxine; Rosmarinate; Maleylpyruvate; N-Methyltyramine; Triiodothyronine; 3-Fumarylpyruvate; 3-Iodo-L-tyrosine; 2-Oxohept-3-enedioate; 4-Chlorophenylacetate; Dopamine; 4-Hydroxyphenylacetaldehyde; (R)-3-(4-Hydroxyphenyl)lactate; 3,4-Dihydroxyphenylacetaldehyde; 3-(3,4-Dihydroxyphenyl)pyruvate; 5-Carboxy-2-oxohept-3-enedioate; 5,6-Dihydroxyindole-2-carboxylate; 5-Carboxymethyl-2-hydroxymuconate; 3-Amino-3-(4-hydroxyphenyl)propanoate; 2-Hydroxy-5-carboxymethylmuconate semialdehyde; 4-(L-Alanin-3-yl)-2-hydroxy-cis,cis-muconate 6-semialdehyde; 5-(L-Alanin-3-yl)-2-hydroxy-cis,cis-muconate 6-semialdehyde; 4-Hydroxyphenylacetyl-CoA; 2-Hydroxy-3-(4-hydroxyphenyl)propenoate; 3,4-Dihydroxyphenylethyleneglycol; 3,4-Dihydroxymandelaldehyde; 5,6-Dihydroxyindole; Indole-5,6-quinone; 3,4-Dihydroxymandelate; 3-Methoxy-4-hydroxyphenylacetaldehyde; Homovanillate; 3-Methoxy-4-hydroxyphenylglycolaldehyde; 3-Methoxy-4-hydroxymandelate; Gentisate aldehyde; 3-Methoxytyramine; L-Metanephrine; L-Normetanephrine; 3-Hydroxyphenylacetate; 3-Methoxy-4-hydroxyphenylethyleneglycol; 4-Hydroxyphenylacetylglutamic acid; p-Hydroxyphenylacetylglycine; 2-Hydroxyhepta-2,4-dienedioate; 2-Carboxy-2,3-dihydro-5,6-dihydroxyindole; 4-Hydroxyphenylethanol; Salidroside; Stizolobate; Stizolobinate; Hordenine; 2,4-Dihydroxyhept-2-enedioate; 3,4-Dihydroxyphenylpropanoate; Cysteinyldopa; Phaeomelanin; Eumelanin; 5,6-Indolequinone-2-carboxylic acid; (R)-3-(3,4-Dihydroxyphenyl)lactate

[Modules complete in this genome]
Homoprotocatechuate degradation, homoprotocatechuate => 2-oxohept-3-enedioate (M00533)

[Related pathways]
Citrate cycle (TCA cycle); Phenylalanine metabolism; Phenylalanine, tyrosine and tryptophan biosynthesis; Pyruvate metabolism; Dioxin degradation; Butanoate metabolism
